Organism: Trametes pubescens. Proteins placed by automatic annotation (unreviewed entries).

Sub-pathway: N(2)-acetyl-L-ornithine from L-glutamate
Step 1 of 4: amino-acid N-acetyltransferase (EC 2.3.1.1). Genes: TRAPUB_111 (A0A1M2VN10)
  L-glutamate + acetyl-CoA = N-acetyl-L-glutamate + CoA + H(+) [RHEA:24292]
Step 1 of 4: amino-acid N-acetyltransferase (EC 2.3.1.1); glutamate N-acetyltransferase (EC 2.3.1.35). Genes: TRAPUB_11013 (A0A1M2VXT9)
  L-glutamate + acetyl-CoA = N-acetyl-L-glutamate + CoA + H(+) [RHEA:24292]
  N(2)-acetyl-L-ornithine + L-glutamate = N-acetyl-L-glutamate + L-ornithine [RHEA:15349]
Step 2 of 4: acetylglutamate kinase (EC 2.7.2.8). Genes: TRAPUB_9213 (A0A1M2W379)
  N-acetyl-L-glutamate + ATP = N-acetyl-L-glutamyl 5-phosphate + ADP [RHEA:14629]

Not placed at a step:
Other members. Genes: TRAPUB_11128 (A0A1M2VXQ6)

Pathway: L-arginine biosynthesis (amino-acid biosynthesis) in Trametes pubescens.
